A KEGG organism pathway
Organism: Nipponia nippon (crested ibis) (Eukaryotes > Animals > Birds > other Neoaves)
The steps and any description are KEGG's general ones. This genome's genes are matched to them by orthology.

## Genes
  UBA52 (104013693): ubiquitin-60S ribosomal protein L40 [K02927]
  RPS27A (104022412): ubiquitin-40S ribosomal protein S27a [K02977]
  UBA1 (104015755): ubiquitin-like modifier-activating enzyme 1 [K03178; EC 6.2.1.45]
  UBA7 (104023084): ubiquitin-like modifier-activating enzyme 7 [K03178; EC 6.2.1.45]
  SAE1 (104011812): SUMO-activating enzyme subunit 1 [K10684; EC 6.2.1.45]
  UBA2 (104013291): SUMO-activating enzyme subunit 2 [K10685; EC 6.2.1.45]
  UBA3 (104016925): NEDD8-activating enzyme E1 catalytic subunit [K10686; EC 6.2.1.64]
  UBA6 (104021144): ubiquitin-like modifier-activating enzyme 6 [K10699; EC 6.2.1.45]
  UBE2A (104019108): ubiquitin-conjugating enzyme E2 [K10573; EC 2.3.2.23]
  UBE2B (104012001): ubiquitin-conjugating enzyme E2 [K10574; EC 2.3.2.23]
  UBE2C (104018341): ubiquitin-conjugating enzyme E2 [K06688; EC 2.3.2.23]

This pathway is Ubiquitin mediated proteolysis - Nipponia nippon (crested ibis).
KEGG pathway nni04120
Class: Genetic Information Processing > Folding, sorting and degradation

Protein ubiquitination plays an important role in eukaryotic cellular processes. It mainly functions as a signal for 26S proteasome dependent protein degradation. The addition of ubiquitin to proteins being degraded is performed by a reaction cascade consisting of three enzymes, named E1 (ubiquitin activating enzyme), E2 (ubiquitin conjugating enzyme), and E3 (ubiquitin ligase). Each E3 has specificity to its substrate, or proteins to be targeted by ubiquitination. Many E3s are discovered in eukaryotes and they are classified into four types: HECT type, U-box type, single RING-finger type, and multi-subunit RING-finger type. Multi-subunit RING-finger E3s are exemplified by cullin-Rbx E3s and APC/C. They consist of a RING-finger-containing subunit (RBX1 or RBX2) that functions to bind E2s, a scaffold-like cullin molecule, adaptor proteins, and a target recognizing subunit that binds substrates.

## Related pathways
  Proteasome
